Pyridoxine 5'-phosphate biosynthesis in Anabarilius grahami

Class: Cofactor biosynthesis. Proteins placed by automatic annotation (unreviewed entries).

Sub-pathway: pyridoxine 5'-phosphate from D-erythrose 4-phosphate
Step 3 of 5: phosphoserine transaminase (EC 2.6.1.52). Genes: DPX16_8811 (A0A3N0YDT1)
  4-(phosphooxy)-L-threonine + 2-oxoglutarate = (R)-3-hydroxy-2-oxo-4-phosphooxybutanoate + L-glutamate [RHEA:16573]
  O-phospho-L-serine + 2-oxoglutarate = 3-phosphooxypyruvate + L-glutamate [RHEA:14329]
